L-isoleucine biosynthesis in Paraburkholderia silviterrae

Class: Amino-acid biosynthesis. Proteins placed by automatic annotation (unreviewed entries).

Sub-pathway: L-isoleucine from 2-oxobutanoate
Step 1 of 4: acetolactate synthase (EC 2.2.1.6). Genes: EYW47_35815 (A0A4R5LZN2), ilvB (EYW47_16275, A0A4R5M9C8), ilvN (EYW47_35820, A0A4V6PJ04)
  2 pyruvate + H(+) = (2S)-2-acetolactate + CO2 [RHEA:25249]
Step 2 of 4: ketol-acid reductoisomerase (NADP(+)) (EC 1.1.1.86); ketol-acid reductoisomerase [NAD(P)(+)] (EC 1.1.1.383). Genes: ilvC (EYW47_35825, A0A4R5LZA7)
  (2R)-2,3-dihydroxy-3-methylbutanoate + NADP(+) = (2S)-2-acetolactate + NADPH + H(+) [RHEA:22068]
  (2R,3R)-2,3-dihydroxy-3-methylpentanoate + NADP(+) = (S)-2-ethyl-2-hydroxy-3-oxobutanoate + NADPH + H(+) [RHEA:13493]
Step 3 of 4: dihydroxy-acid dehydratase (EC 4.2.1.9). Genes: ilvD (EYW47_25035, A0A4R5M4P8)
  (2R)-2,3-dihydroxy-3-methylbutanoate = 3-methyl-2-oxobutanoate + H2O [RHEA:24809]
  (2R,3R)-2,3-dihydroxy-3-methylpentanoate = (S)-3-methyl-2-oxopentanoate + H2O [RHEA:27694]
Step 3 of 4: dihydroxy-acid dehydratase (EC 4.2.1.9). Genes: ilvD (EYW47_32205, A0A4R5M145)
  (2R,3R)-2,3-dihydroxy-3-methylpentanoate = (S)-3-methyl-2-oxopentanoate + H2O [RHEA:27694]
  (2R)-2,3-dihydroxy-3-methylbutanoate = 3-methyl-2-oxobutanoate + H2O [RHEA:24809]
Step 4 of 4: branched-chain-amino-acid transaminase (EC 2.6.1.42). Genes: EYW47_37235 (A0A4R5LYW7)
  L-valine + 2-oxoglutarate = 3-methyl-2-oxobutanoate + L-glutamate [RHEA:24813]
  L-isoleucine + 2-oxoglutarate = (S)-3-methyl-2-oxopentanoate + L-glutamate [RHEA:24801]
  L-leucine + 2-oxoglutarate = 4-methyl-2-oxopentanoate + L-glutamate [RHEA:18321]
